miR-186 (seed AAAGAAU)
Bos taurus, TargetScanHuman 8.0

Members: bta-miR-186 CAAAGAAUUCUCCUUUUGGGCU

Method: default predictions from seed matches in 3' UTRs; a lower score predicts stronger repression; sites lie in this species' sequence aligned to the human 3' UTR, and genes are matched by the human symbol

Cumulative weighted context++ score -0.4 or lower (6):
AC005481.5, EIF2D, GABRA4, GNAZ, NDFIP2, NECAB1

Score from -0.4 to -0.2 (34):
AC012360.2, APTX, BCAT1, BTF3, CHIC1, CISD2, FHIP2A, FOXN2, GTF2A2, GTF2H2, HERPUD2, HOXB2, INSM1, IRX2, KCNJ13, LIN7C, NABP1, PGM3, POC1B-GALNT4, PPIP5K2, RGS22, RHBDF2, SCN2A, SUCLA2, SYCP1,
THEMIS, TMEM126B, TMF1, TRAPPC8, UBE2K, UBE2R2, UHMK1, YY1, ZDHHC13

Score weaker than -0.2, or not scored (812):
MTDH, MTF1, UNC45B, NARS1, TRPM7, OSTF1, VPS53, IGF1, FRMD4B, CHST2, SLC23A2, MAP2, PIGF, KPNA6, HMGB2, UPF1, SPAST, SALL1, NDUFB9, HOXA13, YAF2, C18orf25, RP11-770J1.4, MIER1, HEMK1,
TYW5, OSTM1, MIB1, FAM216A, E2F2, NDUFC1, SPSB1, CA5B, UBE2B, PDCD4, ZCCHC24, KRR1, PTAR1, HMGN5, RNF125, HEXIM1, TENT4B, C2orf91, JCAD, ARIH1, OSBPL8, TIPARP, LETMD1, TAX1BP1, NDN,
FICD, HNRNPC, ATXN3, MPLKIP, KDM7A, DLC1, GFPT1, SPRYD7, ADCY5, SACK1B, MXI1, ATP9A, CNTNAP2, SLC25A12, CDK5R1, LIN7A, ZBTB8A, ZBTB10, CLLU1, BTRC, RAB3IP, ARHGAP42, PLEK, THAP2, FOXD1,
BTBD3, RNF34, UGGT1, ZDBF2, AGO3, GARRE1, SEPHS1, MAML2, KIAA0087, PEG3, TRIM25, MCC, UTP4, RIMS2, PDE10A, KAZN, STIM2, MAP4K3, FOXK2, CLCC1, MON2, CDKN2AIP, PDCD6IP, PLXDC2, KDELR1,
DMD, ACSBG1, ARMC8, ZNF831, FECH, SUZ12, CISD1, CDH11, ABCC1, KCNB1, IPO5, FAM117B, DHX40, DENND5B, RORB, TRIP4, GPCPD1, DDX42, PDE3A, CASK, TRAF7, CHMP4C, ARFGEF1, KMT5B, KLF12,
RALGPS1, PIGV, SMC6, KCMF1, FTO, MMS22L, HOOK3, CADM1, KCNK13, NSD1, CEP20, PAK7, RAD23B, RAB11B, SORT1, UBQLN2, FOXJ3, SMAD2, PCDHA2, SYTL3, AKAP1, PPP1CC, RRAGD, GPATCH2L, PSD3,
TOB1, THRB, EMP2, DTD2, GCLM, FUT9, C6orf62, FGF7, ZC3H18, PDE3B, CDC5L, SPTSSA, ACAP2, ANKRD13C, XIAP, BACH1, TFAP2B, PBX1, GINM1, ANTXR2, ABRAXAS2, SNAPC3, SLITRK4, MYT1L, FRMD4A,
C2ORF15, CLMP, AZIN1, CREBBP, CD180, MBD5, LMO3, NCKAP5, PGGT1B, PCDHA4, FOXK1, MYCBP, IGF1R, SEC31B, ZFAND3, RNF181, ZFAND4, STAU2, CLDN1, HCN1, ASB15, GRIN2B, ACTR3, ELOVL6, TXNIP,
CCZ1B, SBNO1, VXN, AKT3, CTDSPL2, PAK3, DIXDC1, TOMM6, BAZ2B, KLF7, TMOD1, MICU3, PURB, RPS6KA3, CREG2, NASP, LRRTM3, MAP3K2, OSBPL3, NUP155, SYNPO2, MCPH1, TGFBRAP1, EP300, DDX3X,
PCDHA10, RNF170, WIPF2, TMEM183A, RDH10, SEPTIN7, ZBTB20, COL1A1, CDK6, ARHGAP22, POLH, AKIRIN1, KIF3A, NMT1, TMED8, TTBK2, ALG14, NOG, AHSA2, IFT74, AGFG1, EIF4B, SP4, MARCHF7, PARD3B,
DCLRE1C, NRAS, ATL1, EPC1, BICD2, USP48, TNFAIP1, TMEM239, IRS1, LRRC10B, TOP2B, PPP4R2, FIGN, SMARCA5, FHL5, VKORC1L1, ATXN7, ADGRG7, TCF21, EXT2, PSPC1, EIF2S2, CAVIN4, ARCN1, PHAX,
GNPTAB, EFR3B, PCDHAC1, SHPRH, DAZAP2, SLC16A3, SRGAP2, LUC7L2, BMP2K, CXCL13, KATNAL1, SOCS5, HNRNPUL2, EXT1, NEGR1, PDCD10, KHDRBS3, GOSR1, SEC62, ZNF710, EIF4E3, SKP1, ALX1, ZNF608, EFEMP1,
LHFPL2, NXPH1, NAA15, JMY, CDK14, SCAF8, SDC2, GHR, CKAP4, ODF2L, TULP4, FBXO48, MRPS10, STOX2, RSPH10B, MAP7, OXSR1, CDKN1B, KIAA1328, SERINC3, PTEN, RSPH10B2, MBLAC2, BAHD1, TPRG1,
CDC42, RPRD2, SMNDC1, ABI2, PDGFC, EPN2, ZFYVE16, PARG, CNTN5, RRAGC, PSME3, ATP1A2, CHEK1, PTCD1, TBC1D12, CYLD, PCBP3, ANO2, LOC100847114, AFG3L2, PHC1, TGFBR2, AGPAT5, GLIPR1, ANAPC16,
TSC22D2, PUM2, OTULINL, WNK3, EPC2, MMAA, LGALS8, SYT11, PIK3R3, TOR1AIP1, SLF2, C7orf55-LUC7L2, CACNG2, DCP1A, ZNF706, NIT2, ING2, CSNK2A1, FAR1, TBC1D15, RAB4A, SCOC, PANX1, C5orf51, SESN3,
SENP6, LPGAT1, NKAP, GNAI1, DERL2, PAK2, PPM1A, RSBN1L, STAG2, NUS1, MAP2K6, NDRG3, USP37, PCDHA7, KLHL11, PCDHA12, PXDC1, GFRA1, SRSF10, RBM33, DUSP13B, MYPN, PLXNA4, HMGB1, KDELR2,
RORC, BMPR2, ATP2B4, SESTD1, CAB39L, KLB, BRINP2, USF2, EIF4E, INVS, SSH1, UBE2Q2, ZIC5, MAN1A2, DCBLD2, KCTD3, USP8, SLC10A6, CCR4, ZBTB11, MCUR1, GPR85, VCF1, SOX11, ST13,
GJA3, QKI, GPR12, WTIP, DSN1, JAG1, VSIG10, DYNLRB1, NIPSNAP3B, TCAF1, PRPF40A, ANKRD28, PIK3CA, TMEM170B, PCDHAC2, UBE2W, IGFBPL1, TMEM167A, ZNF449, SLC35D1, TMEM35A, SUPT3H, S100PBP, ONECUT2, ARMC10,
KRT77, BCL2L11, CAMLG, LOX, SNRNP48, DFFA, FAM120A, RBM23, WIPI2, MLLT3, CELF3, IL2, PAN3, PTGES3, RP11-625H11.1, GPR183, SLC5A12, NEDD4, WAC, SLC30A1, PTPN11, ORMDL1, SLC35A3, PCGF5, SYT7,
GDF6, GALNT13, TMCO1, CUL3, PCID2, SSBP3, WDR44, BTBD1, CEP41, APPBP2, SREK1, ZBTB7A, SLC12A6, RPS15A, CHSY3, CRAMP1, RAB21, NFAT5, KPNA5, PDS5B, HERC3, FBXO47, CLTC, PHF21A, LNPEP,
DYNLL2, MACC1, FAM104B, RP11-10A14.4, APBB2, PPP1R12A, HIF1A, TNIK, KLHL20, VSIG4, NKX2-1, NHSL3, CDC50C, CENPK, HNRNPU, RTCA, MBD2, SAMD8, ZBTB34, EDEM1, GRIN3A, DNAJC8, SRSF9, MAPK1, SKIC3,
DEK, LVRN, NUCKS1, SORBS1, CCNT2, ERCC6L, RUNX1T1, PCDHA13, EXD1, VGLL3, RBM38, ARPC2, RBFOX2, TENM1, CCDC80, SERTM1, TMEM33, LAMTOR5, ANKRD12, PCDHA5, NR4A2, LYPD6, PPP1R15B, SLC16A9, SLC7A2,
SENP7, SPTLC2, SYAP1, NPNT, SNX2, WNT4, TRPC1, ZZZ3, CHD9, CABS1, AP5M1, ERI2, PALD1, PCDHA8, EIF5B, SLC22A15, NRG2, RNF217, CREB1, RNF11, MDN1, ASXL3, UBR3, RB1CC1, ZC3H11A,
MSRB3, MITF, ZBTB39, SAMD12, SUMO2, HUNK, G2E3, MEX3B, APP, TUT4, SEC63, MARCKS, MIP, PCDHA3, IGSF10, SNX18, CCDC171, BLTP3B, TMEM218, CPEB3, SPPL2A, TERF2, ATP5J2-PTCD1, MEX3A, GTPBP1,
C10orf118, SNAP25, PKNOX1, CREB3L2, TMEM56, ALG11, GCNT4, SATB1, PCDHA9, RNF141, SH3RF1, TMEM106B, FXR1, SIPA1L3, JPH3, TRIM67, FAM149B1, ZDHHC23, DCX, PCDHA11, TMED7, MYT1, ENPEP, BSND, ABHD2,
ACSM2B, TMEM242, SLC22A23, SULT1C2, METTL24, RAD54L2, RBFOX1, ZNF644, DKK1, IQGAP2, CILK1, ZCCHC14, SRPK1, SLC9B2, GK5, LRATD1, GTF3C2, C20orf112, NYAP2, KIAA1614, LMBR1, SNX27, MAFG, BMPR1A, BZW1,
CELF1, HYCC1, GMFB, PCSK1, OPRK1, SMPD3, KLHL23, RSRC2, CASP9, HNRNPA0, LHX4, PDK3, ACSL6, FASTKD2, FAM124B, TBCEL, DUSP7, IDS, RNF115, ATG7, PAPPA2, ZBTB21, CDC42BPA, FNDC3B, CDR2L,
PHIP, PMEPA1, C5orf64, GRIN2A, ADIPOQ, TNFRSF11A, TICAM2, TERF1, ARAP2, CTNS, NUP35, HAS2, SNX30, NQO1, RAB11A, SHANK2, ZFP36L2, ZBTB12, FKBP14, PRKAA2, SMC2, EIF3A, AFTPH, CLYBL, DPP9,
IGSF11, CCNF, AFG2A, ZNF394, DARS1, GPR37, ZNRF3, CNTN4, ZBTB8B, SCN9A, RAD1, ARHGAP26, BMP5, ITGA6, PAX5, ZNF215, STRN, ZNF292, INTS2, CREBRF, LAMP2, TXLNA, EDA, CHERP, USP15,
PDS5A, IGDCC4, QTMAN, CYB5R4, FAM114A2, APOB, PSMD11, GJA9, FLJ00388, OSER1, UBE2J1, PLEKHA3, SLC5A3, PCDH17, CLPX, COL13A1, BLMH, TSR2, OTUD4, RBMX2, CPEB2, PCDHA6, FUT8, MOB1A, DYRK2,
MDGA1, FGF10, ZCCHC4, SCML4, KDM5B, SIDT1, MCFD2, DOCK3, LPPR4, RAB6A, FAM168A, GRIA2, IL13RA1, VPS37A, CCND2, TMED4, NPR3, KLF8, ZFP36L1, NCOA4, FAM193B, KPNA1, MAPK6, TTPA, POFUT2,
BRWD3, DHODH, BPTF, TMED7-TICAM2, GIPC2, SAMD4A, MTCL3, PDP2, AGPS, RP1-170O19.20, HIPK1, SGPP2, C16orf52, TMPRSS7, KIAA0408, ATXN7L3B, RAB2A, ATP6V1C2, TFAP2A, SNN, ANO6, CAST, PGAP4, MOSPD1, ZNF385A,
SMURF2, CADM2, PTS, ASB7, TRABD2B, RIMKLA, GABRB1, CEP57, SCRN3, CXXC5, FNDC3A, MAPK8
